# orange1.1g041864m.g targets

Organism: Citrus sinensis
Source: PlantRegMap
Method: promoter scan with the factor's binding motif, no further support

Genes with the motif in their promoter (728):
orange1.1g027337m.g, orange1.1g036686m.g, orange1.1g041087m.g, orange1.1g025781m.g, orange1.1g037348m.g, orange1.1g032273m.g, orange1.1g038674m.g, orange1.1g032907m.g, orange1.1g024552m.g, orange1.1g042383m.g, orange1.1g037144m.g, orange1.1g037502m.g, orange1.1g013075m.g, orange1.1g039806m.g, orange1.1g034946m.g, orange1.1g043984m.g, orange1.1g025071m.g, orange1.1g041838m.g, orange1.1g035615m.g, orange1.1g036284m.g, orange1.1g047166m.g, orange1.1g042169m.g, orange1.1g039255m.g, orange1.1g043061m.g, orange1.1g041973m.g,
orange1.1g005469m.g, orange1.1g046341m.g, orange1.1g036126m.g, orange1.1g033497m.g, orange1.1g006494m.g, orange1.1g040357m.g, orange1.1g038066m.g, orange1.1g039948m.g, orange1.1g008808m.g, orange1.1g036207m.g, orange1.1g023151m.g, orange1.1g038021m.g, orange1.1g034219m.g, orange1.1g039930m.g, orange1.1g040003m.g, orange1.1g008975m.g, orange1.1g020553m.g, orange1.1g042541m.g, orange1.1g037044m.g, orange1.1g014794m.g, orange1.1g047009m.g, orange1.1g048685m.g, orange1.1g036781m.g, orange1.1g022883m.g, orange1.1g040035m.g,
orange1.1g042303m.g, orange1.1g024420m.g, orange1.1g036568m.g, orange1.1g003517m.g, orange1.1g038928m.g, orange1.1g009854m.g, orange1.1g042802m.g, orange1.1g045811m.g, orange1.1g011329m.g, orange1.1g043673m.g, orange1.1g044045m.g, orange1.1g048475m.g, orange1.1g027631m.g, orange1.1g039420m.g, orange1.1g043623m.g, orange1.1g006118m.g, orange1.1g036117m.g, orange1.1g019493m.g, orange1.1g038123m.g, orange1.1g037442m.g, orange1.1g047503m.g, orange1.1g032298m.g, orange1.1g040462m.g, orange1.1g036978m.g, orange1.1g011789m.g,
orange1.1g002758m.g, orange1.1g022998m.g, orange1.1g036778m.g, orange1.1g047440m.g, orange1.1g009152m.g, orange1.1g041392m.g, orange1.1g025742m.g, orange1.1g037070m.g, orange1.1g044049m.g, orange1.1g008007m.g, orange1.1g042968m.g, orange1.1g031402m.g, orange1.1g040220m.g, orange1.1g002728m.g, orange1.1g042456m.g, orange1.1g042864m.g, orange1.1g034209m.g, orange1.1g038243m.g, orange1.1g047882m.g, orange1.1g008454m.g, orange1.1g012365m.g, orange1.1g021599m.g, orange1.1g037942m.g, orange1.1g048115m.g, orange1.1g045791m.g,
orange1.1g007124m.g, orange1.1g036584m.g, orange1.1g042156m.g, orange1.1g002408m.g, orange1.1g048061m.g, orange1.1g026929m.g, orange1.1g044475m.g, orange1.1g000851m.g, orange1.1g040416m.g, orange1.1g042459m.g, orange1.1g046901m.g, orange1.1g046618m.g, orange1.1g036843m.g, orange1.1g027210m.g, orange1.1g045917m.g, orange1.1g035667m.g, orange1.1g039540m.g, orange1.1g047355m.g, orange1.1g028709m.g, orange1.1g037551m.g, orange1.1g036956m.g, orange1.1g047631m.g, orange1.1g037960m.g, orange1.1g010606m.g, orange1.1g035151m.g,
orange1.1g042632m.g, orange1.1g044157m.g, orange1.1g043657m.g, orange1.1g012038m.g, orange1.1g027759m.g, orange1.1g041481m.g, orange1.1g033023m.g, orange1.1g007680m.g, orange1.1g045717m.g, orange1.1g029474m.g, orange1.1g044863m.g, orange1.1g040896m.g, orange1.1g046523m.g, orange1.1g038688m.g, orange1.1g043479m.g, orange1.1g044745m.g, orange1.1g009038m.g, orange1.1g043223m.g, orange1.1g018310m.g, orange1.1g026645m.g, orange1.1g019725m.g, orange1.1g029977m.g, orange1.1g009530m.g, orange1.1g043183m.g, orange1.1g034487m.g,
orange1.1g024627m.g, orange1.1g046248m.g, orange1.1g007659m.g, orange1.1g016477m.g, orange1.1g017169m.g, orange1.1g033271m.g, orange1.1g025166m.g, orange1.1g037159m.g, orange1.1g031198m.g, orange1.1g042484m.g, orange1.1g044614m.g, orange1.1g032530m.g, orange1.1g044966m.g, orange1.1g037778m.g, orange1.1g002350m.g, orange1.1g039595m.g, orange1.1g006317m.g, orange1.1g048557m.g, orange1.1g041282m.g, orange1.1g010726m.g, orange1.1g044048m.g, orange1.1g003855m.g, orange1.1g013766m.g, orange1.1g035321m.g, orange1.1g024720m.g,
orange1.1g007416m.g, orange1.1g015888m.g, orange1.1g042317m.g, orange1.1g035225m.g, orange1.1g039377m.g, orange1.1g047869m.g, orange1.1g041475m.g, orange1.1g016078m.g, orange1.1g024450m.g, orange1.1g046763m.g, orange1.1g046906m.g, orange1.1g039702m.g, orange1.1g042059m.g, orange1.1g032641m.g, orange1.1g030487m.g, orange1.1g019643m.g, orange1.1g047442m.g, orange1.1g038653m.g, orange1.1g024186m.g, orange1.1g034432m.g, orange1.1g019711m.g, orange1.1g042852m.g, orange1.1g032452m.g, orange1.1g041759m.g, orange1.1g045724m.g,
orange1.1g000224m.g, orange1.1g039596m.g, orange1.1g031343m.g, orange1.1g031616m.g, orange1.1g048141m.g, orange1.1g036071m.g, orange1.1g006741m.g, orange1.1g035273m.g, orange1.1g017479m.g, orange1.1g040166m.g, orange1.1g046789m.g, orange1.1g044328m.g, orange1.1g037212m.g, orange1.1g036394m.g, orange1.1g035694m.g, orange1.1g002670m.g, orange1.1g000859m.g, orange1.1g016430m.g, orange1.1g039221m.g, orange1.1g041310m.g, orange1.1g043773m.g, orange1.1g011833m.g, orange1.1g045299m.g, orange1.1g029220m.g, orange1.1g001384m.g,
orange1.1g001954m.g, orange1.1g019720m.g, orange1.1g044799m.g, orange1.1g026095m.g, orange1.1g030684m.g, orange1.1g035319m.g, orange1.1g048678m.g, orange1.1g044685m.g, orange1.1g040181m.g, orange1.1g038853m.g, orange1.1g014606m.g, orange1.1g037233m.g, orange1.1g038922m.g, orange1.1g040657m.g, orange1.1g037980m.g, orange1.1g006055m.g, orange1.1g027287m.g, orange1.1g009549m.g, orange1.1g036225m.g, orange1.1g021017m.g, orange1.1g026017m.g, orange1.1g022330m.g, orange1.1g040756m.g, orange1.1g035431m.g, orange1.1g037138m.g,
orange1.1g040922m.g, orange1.1g039355m.g, orange1.1g014920m.g, orange1.1g040530m.g, orange1.1g040498m.g, orange1.1g048406m.g, orange1.1g001624m.g, orange1.1g048229m.g, orange1.1g031655m.g, orange1.1g044121m.g, orange1.1g039030m.g, orange1.1g047100m.g, orange1.1g041857m.g, orange1.1g035662m.g, orange1.1g004098m.g, orange1.1g035989m.g, orange1.1g036802m.g, orange1.1g038019m.g, orange1.1g015299m.g, orange1.1g025645m.g, orange1.1g041962m.g, orange1.1g035892m.g, orange1.1g009754m.g, orange1.1g021525m.g, orange1.1g043903m.g,
orange1.1g001973m.g, orange1.1g038856m.g, orange1.1g017083m.g, orange1.1g009668m.g, orange1.1g002187m.g, orange1.1g017063m.g, orange1.1g041036m.g, orange1.1g037454m.g, orange1.1g018958m.g, orange1.1g041279m.g, orange1.1g018817m.g, orange1.1g031981m.g, orange1.1g018272m.g, orange1.1g034171m.g, orange1.1g026830m.g, orange1.1g013937m.g, orange1.1g036286m.g, orange1.1g044222m.g, orange1.1g034499m.g, orange1.1g042152m.g, orange1.1g034221m.g, orange1.1g010140m.g, orange1.1g009743m.g, orange1.1g014219m.g, orange1.1g041120m.g,
orange1.1g030305m.g, orange1.1g048104m.g, orange1.1g042427m.g, orange1.1g046658m.g, orange1.1g035569m.g, orange1.1g038049m.g, orange1.1g042021m.g, orange1.1g038565m.g, orange1.1g020920m.g, orange1.1g036357m.g, orange1.1g004193m.g, orange1.1g034008m.g, orange1.1g002568m.g, orange1.1g018047m.g, orange1.1g039866m.g, orange1.1g045840m.g, orange1.1g036975m.g, orange1.1g040804m.g, orange1.1g038651m.g, orange1.1g045301m.g, orange1.1g041136m.g, orange1.1g015629m.g, orange1.1g005956m.g, orange1.1g018968m.g, orange1.1g012832m.g,
orange1.1g044153m.g, orange1.1g011230m.g, orange1.1g007165m.g, orange1.1g021803m.g, orange1.1g012835m.g, orange1.1g018312m.g, orange1.1g038932m.g, orange1.1g036143m.g, orange1.1g037087m.g, orange1.1g019471m.g, orange1.1g040851m.g, orange1.1g008842m.g, orange1.1g039441m.g, orange1.1g010144m.g, orange1.1g045532m.g, orange1.1g044964m.g, orange1.1g034639m.g, orange1.1g044631m.g, orange1.1g021755m.g, orange1.1g047703m.g, orange1.1g027471m.g, orange1.1g048096m.g, orange1.1g047711m.g, orange1.1g012912m.g, orange1.1g039784m.g,
orange1.1g040276m.g, orange1.1g036270m.g, orange1.1g025429m.g, orange1.1g011401m.g, orange1.1g041831m.g, orange1.1g010118m.g, orange1.1g012980m.g, orange1.1g045084m.g, orange1.1g034458m.g, orange1.1g046253m.g, orange1.1g045793m.g, orange1.1g039905m.g, orange1.1g044627m.g, orange1.1g045327m.g, orange1.1g020216m.g, orange1.1g004155m.g, orange1.1g046180m.g, orange1.1g011654m.g, orange1.1g048201m.g, orange1.1g010441m.g, orange1.1g039133m.g, orange1.1g042809m.g, orange1.1g045227m.g, orange1.1g044486m.g, orange1.1g036976m.g,
orange1.1g045902m.g, orange1.1g042387m.g, orange1.1g043986m.g, orange1.1g011820m.g, orange1.1g025865m.g, orange1.1g040847m.g, orange1.1g042461m.g, orange1.1g036222m.g, orange1.1g004634m.g, orange1.1g042988m.g, orange1.1g041429m.g, orange1.1g037103m.g, orange1.1g044300m.g, orange1.1g020921m.g, orange1.1g028993m.g, orange1.1g025817m.g, orange1.1g010593m.g, orange1.1g048714m.g, orange1.1g013049m.g, orange1.1g041812m.g, orange1.1g048637m.g, orange1.1g043281m.g, orange1.1g003539m.g, orange1.1g038512m.g, orange1.1g040583m.g,
orange1.1g037075m.g, orange1.1g046281m.g, orange1.1g037508m.g, orange1.1g048309m.g, orange1.1g018250m.g, orange1.1g001927m.g, orange1.1g045728m.g, orange1.1g045310m.g, orange1.1g046313m.g, orange1.1g024603m.g, orange1.1g021593m.g, orange1.1g036576m.g, orange1.1g042451m.g, orange1.1g047757m.g, orange1.1g042070m.g, orange1.1g021807m.g, orange1.1g040103m.g, orange1.1g036835m.g, orange1.1g037791m.g, orange1.1g036580m.g, orange1.1g004104m.g, orange1.1g042712m.g, orange1.1g041460m.g, orange1.1g010509m.g, orange1.1g014906m.g,
orange1.1g032610m.g, orange1.1g038741m.g, orange1.1g008391m.g, orange1.1g042474m.g, orange1.1g038459m.g, orange1.1g044415m.g, orange1.1g018700m.g, orange1.1g001719m.g, orange1.1g025043m.g, orange1.1g041111m.g, orange1.1g019774m.g, orange1.1g041588m.g, orange1.1g040860m.g, orange1.1g035485m.g, orange1.1g035963m.g, orange1.1g034228m.g, orange1.1g047336m.g, orange1.1g023730m.g, orange1.1g001465m.g, orange1.1g045265m.g, orange1.1g043689m.g, orange1.1g026974m.g, orange1.1g016751m.g, orange1.1g035451m.g, orange1.1g037097m.g,
orange1.1g038528m.g, orange1.1g048211m.g, orange1.1g044011m.g, orange1.1g002633m.g, orange1.1g003120m.g, orange1.1g047696m.g, orange1.1g018360m.g, orange1.1g034245m.g, orange1.1g032780m.g, orange1.1g040708m.g, orange1.1g043019m.g, orange1.1g045194m.g, orange1.1g033209m.g, orange1.1g036151m.g, orange1.1g041609m.g, orange1.1g036074m.g, orange1.1g045384m.g, orange1.1g037737m.g, orange1.1g039223m.g, orange1.1g035135m.g, orange1.1g009875m.g, orange1.1g041339m.g, orange1.1g039246m.g, orange1.1g017793m.g, orange1.1g039460m.g,
orange1.1g037909m.g, orange1.1g034773m.g, orange1.1g042542m.g, orange1.1g010656m.g, orange1.1g043954m.g, orange1.1g021977m.g, orange1.1g021398m.g, orange1.1g036652m.g, orange1.1g045658m.g, orange1.1g047362m.g, orange1.1g019682m.g, orange1.1g033893m.g, orange1.1g004576m.g, orange1.1g010039m.g, orange1.1g046961m.g, orange1.1g034857m.g, orange1.1g048111m.g, orange1.1g001457m.g, orange1.1g037292m.g, orange1.1g045756m.g, orange1.1g042835m.g, orange1.1g048144m.g, orange1.1g045225m.g, orange1.1g031697m.g, orange1.1g039348m.g,
orange1.1g025847m.g, orange1.1g016531m.g, orange1.1g035514m.g, orange1.1g036526m.g, orange1.1g032926m.g, orange1.1g041015m.g, orange1.1g036251m.g, orange1.1g011936m.g, orange1.1g037857m.g, orange1.1g000645m.g, orange1.1g037265m.g, orange1.1g040952m.g, orange1.1g047636m.g, orange1.1g016095m.g, orange1.1g044712m.g, orange1.1g032674m.g, orange1.1g044935m.g, orange1.1g013856m.g, orange1.1g021775m.g, orange1.1g032817m.g, orange1.1g046053m.g, orange1.1g018945m.g, orange1.1g028209m.g, orange1.1g018781m.g, orange1.1g038826m.g,
orange1.1g048481m.g, orange1.1g045809m.g, orange1.1g010076m.g, orange1.1g043006m.g, orange1.1g036887m.g, orange1.1g002562m.g, orange1.1g046182m.g, orange1.1g007461m.g, orange1.1g038448m.g, orange1.1g046250m.g, orange1.1g029427m.g, orange1.1g020199m.g, orange1.1g036709m.g, orange1.1g035995m.g, orange1.1g017827m.g, orange1.1g035323m.g, orange1.1g017816m.g, orange1.1g042432m.g, orange1.1g036643m.g, orange1.1g043882m.g, orange1.1g012630m.g, orange1.1g047438m.g, orange1.1g042898m.g, orange1.1g030674m.g, orange1.1g042889m.g,
orange1.1g037304m.g, orange1.1g040182m.g, orange1.1g005764m.g, orange1.1g041914m.g, orange1.1g038815m.g, orange1.1g040099m.g, orange1.1g021196m.g, orange1.1g004992m.g, orange1.1g035123m.g, orange1.1g016658m.g, orange1.1g043363m.g, orange1.1g043129m.g, orange1.1g045627m.g, orange1.1g033583m.g, orange1.1g048680m.g, orange1.1g047110m.g, orange1.1g004860m.g, orange1.1g008291m.g, orange1.1g042267m.g, orange1.1g024650m.g, orange1.1g040189m.g, orange1.1g037377m.g, orange1.1g043077m.g, orange1.1g047051m.g, orange1.1g038960m.g,
orange1.1g027585m.g, orange1.1g037887m.g, orange1.1g008792m.g, orange1.1g048335m.g, orange1.1g040317m.g, orange1.1g047118m.g, orange1.1g048732m.g, orange1.1g035731m.g, orange1.1g045987m.g, orange1.1g046913m.g, orange1.1g042078m.g, orange1.1g044522m.g, orange1.1g039987m.g, orange1.1g038513m.g, orange1.1g012806m.g, orange1.1g022881m.g, orange1.1g034737m.g, orange1.1g021266m.g, orange1.1g006364m.g, orange1.1g027691m.g, orange1.1g044598m.g, orange1.1g006522m.g, orange1.1g034952m.g, orange1.1g014436m.g, orange1.1g043928m.g,
orange1.1g025197m.g, orange1.1g045546m.g, orange1.1g041411m.g, orange1.1g018660m.g, orange1.1g048586m.g, orange1.1g027051m.g, orange1.1g031921m.g, orange1.1g038967m.g, orange1.1g018099m.g, orange1.1g004396m.g, orange1.1g037003m.g, orange1.1g003401m.g, orange1.1g046981m.g, orange1.1g008131m.g, orange1.1g007402m.g, orange1.1g043663m.g, orange1.1g047091m.g, orange1.1g041703m.g, orange1.1g040186m.g, orange1.1g040653m.g, orange1.1g036058m.g, orange1.1g036625m.g, orange1.1g016487m.g, orange1.1g011416m.g, orange1.1g035609m.g,
orange1.1g009776m.g, orange1.1g046430m.g, orange1.1g044084m.g, orange1.1g009794m.g, orange1.1g043308m.g, orange1.1g044720m.g, orange1.1g045026m.g, orange1.1g027116m.g, orange1.1g045089m.g, orange1.1g025864m.g, orange1.1g041933m.g, orange1.1g033043m.g, orange1.1g040886m.g, orange1.1g022876m.g, orange1.1g045661m.g, orange1.1g001057m.g, orange1.1g040053m.g, orange1.1g027302m.g, orange1.1g008838m.g, orange1.1g021546m.g, orange1.1g002512m.g, orange1.1g014092m.g, orange1.1g010912m.g, orange1.1g047169m.g, orange1.1g048422m.g,
orange1.1g001955m.g, orange1.1g037288m.g, orange1.1g043158m.g, orange1.1g043105m.g, orange1.1g034856m.g, orange1.1g039834m.g, orange1.1g034385m.g, orange1.1g020930m.g, orange1.1g044056m.g, orange1.1g048204m.g, orange1.1g019663m.g, orange1.1g038836m.g, orange1.1g029669m.g, orange1.1g013079m.g, orange1.1g047508m.g, orange1.1g042295m.g, orange1.1g040625m.g, orange1.1g003836m.g, orange1.1g044224m.g, orange1.1g048051m.g, orange1.1g020708m.g, orange1.1g043043m.g, orange1.1g018425m.g, orange1.1g043374m.g, orange1.1g012108m.g,
orange1.1g038588m.g, orange1.1g041374m.g, orange1.1g014809m.g, orange1.1g039068m.g, orange1.1g029630m.g, orange1.1g030418m.g, orange1.1g040791m.g, orange1.1g039479m.g, orange1.1g042438m.g, orange1.1g027763m.g, orange1.1g044590m.g, orange1.1g048490m.g, orange1.1g016757m.g, orange1.1g002454m.g, orange1.1g042196m.g, orange1.1g001850m.g, orange1.1g043127m.g, orange1.1g015364m.g, orange1.1g044483m.g, orange1.1g041748m.g, orange1.1g047506m.g, orange1.1g034837m.g, orange1.1g040210m.g, orange1.1g043392m.g, orange1.1g040203m.g,
orange1.1g038149m.g, orange1.1g020064m.g, orange1.1g007780m.g, orange1.1g014505m.g, orange1.1g046777m.g, orange1.1g048272m.g, orange1.1g029175m.g, orange1.1g048558m.g, orange1.1g031352m.g, orange1.1g005036m.g, orange1.1g028145m.g, orange1.1g028991m.g, orange1.1g045495m.g, orange1.1g036050m.g, orange1.1g041177m.g, orange1.1g041555m.g, orange1.1g012757m.g, orange1.1g002015m.g, orange1.1g002317m.g, orange1.1g010159m.g, orange1.1g044188m.g, orange1.1g019021m.g, orange1.1g017846m.g, orange1.1g037634m.g, orange1.1g037593m.g,
orange1.1g020801m.g, orange1.1g005281m.g, orange1.1g039810m.g
